# Kaposi sarcoma-associated herpesvirus infection - Mesocricetus auratus (golden hamster)
KEGG pathway maua05167
Organism: Mesocricetus auratus (golden hamster) (Eukaryotes > Animals > Mammals > Rodents)
The steps and any description are KEGG's general ones. This genome's genes are matched to them by orthology.
Class: Human Diseases > Infectious disease: viral

Interactions and regulation (reference wiring, genes placed by orthology)
  Key: -> activation, -| inhibition, => induced expression, =| repressed expression, --- binding, -+- dissociation, ..> indirect effect, -/- lost interaction, ... state change.
  Tlr3 -> Ticam1
  Ticam1 -> Traf3
  Traf3 -> the complex of Tbk1 + Ikbke
  the complex of Tbk1 + Ikbke -> Irf7; Irf3 (phosphorylation)
  Irf7 -> Irf7; the complex of Irf7 + Irf3 (indirect effect)
  Irf7 => 101824534 [IFNA] group (101824534 [IFNA], 101824794 [IFNA], 101836618 [IFNA], 101836898 [IFNA], 121144094 [IFNA], 121144095 [IFNA], 121144097 [IFNA], 121144098 [IFNA], 121144100 [IFNA], 121144101 [IFNA], 121144102 [IFNA], 121144103 [IFNA], 121144104 [IFNA], 121144105 [IFNA])
  the complex of Irf7 + Irf3 -> Ep300/Crebbp
  Ep300/Crebbp => Ifnb1
  Irf3 -> Irf3 (indirect effect)
  Irf3 -> Ep300/Crebbp
  Ifnb1 group (Ifnb1, 101824534 [IFNA], 101824794 [IFNA], 101836618 [IFNA], 101836898 [IFNA], 121144094 [IFNA], 121144095 [IFNA], 121144097 [IFNA], 121144098 [IFNA], 121144100 [IFNA], 121144101 [IFNA], 121144102 [IFNA], 121144103 [IFNA], 121144104 [IFNA], 121144105 [IFNA]) -> Ifnar1/Ifnar2
  Ifnar1/Ifnar2 -> Jak1; Tyk2
  Jak1 -> the complex of Stat2 + Stat1
  the complex of Stat2 + Stat1 --- Irf9
  Irf9 => Irf7; Eif2ak2
  Tyk2 -> the complex of Stat2 + Stat1
  Fas -> Fadd
  Fadd -> Casp8
  Casp8 -> Bid
  Bid -> Bax; Bak1
  Bak1 -> 101828663 [CYC] group (101828663 [CYC], 101840173 [CYC], 101842058 [CYC], 106021303 [CYC], 110342638 [CYC], 121136793 [CYC], 121140190 [CYC]) (indirect effect)
  101828663 [CYC] group -> Bax (indirect effect)
  101828663 [CYC] group -> Casp9
  Casp9 -> Casp3
  Mapk14 group (Mapk14, Mapk13, Mapk11, Mapk12) --- Map2k6; Mapkapk2
  Mapkapk2 -| Zfp36 (phosphorylation)
  Zfp36 -> Il6; Csf2 (indirect effect)
  Map2k6 --- Mapkapk2
  Mapk14 group -> Mapkapk2 (phosphorylation)
  Tnfrsf1a -> Tradd
  Tradd -> Traf2
  Traf2 -> Chuk/Ikbkb/Ikbkg
  Chuk/Ikbkb/Ikbkg phosphorylates Nfkbia
  Nfkb1/Rela -+- Nfkbia
  the complex of Atg14 + Pik3c3 + Becn1 -> Map1lc3b/Map1lc3a
  Atg3/101833098 [ATG3] -> Map1lc3b/Map1lc3a
  Tp53 => Cdkn1a
  Cdkn1a -| Cdk4/Cdk6/121136139 [CDK6]
  Cdk4/Cdk6/121136139 [CDK6] phosphorylates Rb1
  Rb1 -+- E2f1/E2f2/E2f3
  Gnb1 group (Gnb1, Gnb2, Gnb3, Gnb4, Gnb5, Gng2, Gng3, Gng4, Gng5, Gng7, Gng8, Gng10, Gng11, Gng14, Gng12, Gng13, Gngt1, Gngt2, 121133917 [GNG10], 121135971 [GNG10], 121143991 [GNG10]) -> Pik3cg/Pik3r6/Pik3r5; Hras group (Hras, Kras, Nras, 121137054 [NRAS])
  Hras group -> Raf1
  Raf1 -> Map2k1/Map2k2 (phosphorylation)
  Map2k1/Map2k2 -> Mapk1/Mapk3 (phosphorylation)
  Mapk1/Mapk3 -> Hif1a; Fos/Jun (phosphorylation)
  Hif1a => Vegfa; 101827575 [CXCL1_2_3]/101834882 [CXCL1_2_3]/121140874 [CXCL1_2_3]; Fgf2
  Fos/Jun => Pdgfb; Vegfa; Angpt2; 101827575 [CXCL1_2_3]/101834882 [CXCL1_2_3]/121140874 [CXCL1_2_3]; Fgf2
  Pik3cg/Pik3r6/Pik3r5 -> Prex1 (indirect effect)
  Prex1 -> Rac1
  Rac1 -> Mapk8/Mapk9/Mapk10 (indirect effect)
  Mapk8/Mapk9/Mapk10 -> Nfkb1/Rela
  Nfkb1/Rela => Il6; 101827575 [CXCL1_2_3]/101834882 [CXCL1_2_3]/121140874 [CXCL1_2_3]; Fgf2
  Syk -> Hras group; Pik3cb group (Pik3cb, Pik3cd, Pik3ca, Pik3r2, Pik3r1, 101831400 [PIK3R1_2_3]); Plcg2
  Pik3cb group -> Phosphatidylinositol-3,4,5-trisphosphate
  Phosphatidylinositol-3,4,5-trisphosphate -> Akt1/Akt3/Akt2
  Akt1/Akt3/Akt2 -> Mtor (indirect effect)
  Akt1/Akt3/Akt2 -> Chuk/Ikbkb/Ikbkg (phosphorylation)
  Nfkbia -+- Nfkb1/Rela
  Plcg2 -> D-myo-Inositol 1,4,5-trisphosphate; Diacylglycerol
  D-myo-Inositol 1,4,5-trisphosphate -> Itpr1/Itpr2/Itpr3
  Itpr1/Itpr2/Itpr3 -> Calcium cation
  Calcium cation -> Calm3 group (Calm3, Calm1, Calm2, Calml4, Calml6, 101825969 [CALM], 101833206 [CALM], 101840179 [CALM], 101840457 [CALM], 121136988 [CALM])
  Calm3 group --- Ppp3cc group (Ppp3cc, Ppp3ca, Ppp3cb, Ppp3r2, Ppp3r1)
  Ppp3cc group -> Nfatc1 group (Nfatc1, Nfatc2, Nfatc3, Nfatc4) (dephosphorylation)
  Nfatc1 group => Rcan1; 101827575 [CXCL1_2_3]/101834882 [CXCL1_2_3]/121140874 [CXCL1_2_3]; Fgf2
  Plcg1 -> D-myo-Inositol 1,4,5-trisphosphate; Diacylglycerol
  Map2k4/Map2k7 -> Mapk8/Mapk9/Mapk10
  Mapk8/Mapk9/Mapk10 -> Fos/Jun (phosphorylation)
  Il6st -> Jak2
  Jak2 -> Stat3
  Gsk3b -| Ctnnb1 (phosphorylation)
  Ctnnb1 -> Tcf7 group (Tcf7, Tcf7l1, Tcf7l2, Lef1, 121142589 [TCF7L1])
  Tcf7 group => Jun; Creb1; Ccnd1; Myc

Genes
  Pik3c3 (101833643): phosphatidylinositol 3-kinase catalytic subunit type 3 [K00914; EC 2.7.1.137]
  Pik3cb (101823280): phosphatidylinositol 4,5-bisphosphate 3-kinase catalytic subunit beta isoform [K00922; EC 2.7.1.153]
  Pik3cd (101828739): phosphatidylinositol 4,5-bisphosphate 3-kinase catalytic subunit delta isoform isoform X4 [K00922; EC 2.7.1.153]
  Pik3ca (101843471): phosphatidylinositol 4,5-bisphosphate 3-kinase catalytic subunit alpha isoform [K00922; EC 2.7.1.153]
  Plcg1 (101824564): LOW QUALITY PROTEIN: 1-phosphatidylinositol 4,5-bisphosphate phosphodiesterase gamma-1 [K01116; EC 3.1.4.11]
  Cdk4 (101839492): cyclin-dependent kinase 4 [K02089; EC 2.7.11.22]
  Cdk6 (101823943): cyclin-dependent kinase 6 [K02091; EC 2.7.11.22]
  121136139: cyclin-dependent kinase 12-like [K02091; EC 2.7.11.22]
  Ctnnb1 (101822512): catenin beta-1 [K02105]
  Bax (101842912): apoptosis regulator BAX isoform X1 [K02159]
  Calm3 (101823161): calmodulin-3 [K02183]
  101825969: calmodulin-1-like [K02183]
  Calm1 (101828975): calmodulin-1 [K02183]
  Calm2 (101832379): calmodulin-2 [K02183]
  101833206: calmodulin-A-like [K02183]
  Calml4 (101834468): calmodulin-like protein 4 [K02183]
  101840179: calmodulin-like protein 3 [K02183]
  101840457: calmodulin-4 [K02183]
  Calml6 (121135759): calmodulin-like protein 6 [K02183]
  121136988: calmodulin-alpha-like [K02183]
  Casp3 (101828960): caspase-3 [K02187; EC 3.4.22.56]
  Fadd (101839512): FAS-associated death domain protein [K02373]
  Nfkb1 (101839499): nuclear factor NF-kappa-B p105 subunit isoform X1 [K02580]
  Tcf7 (101823261): transcription factor 7 isoform X3 [K02620]
  Pik3r2 (101829045): phosphatidylinositol 3-kinase regulatory subunit beta isoform X2 [K02649]
  101831400: phosphatidylinositol 3-kinase regulatory subunit gamma isoform X1 [K02649]
  Pik3r1 (101835039): phosphatidylinositol 3-kinase regulatory subunit alpha isoform X1 [K02649]
  Hras (101838968): GTPase HRas isoform X1 [K02833]
  101823019: ubiquitin-like isoform X1 [K02927]
  Uba52 (101832155): ubiquitin-60S ribosomal protein L40 [K02927]
  Rps27a (101822924): ubiquitin-40S ribosomal protein S27a [K02977]
  121139105: ubiquitin [K02977]
  Gsk3b (101836282): glycogen synthase kinase-3 beta isoform X1 [K03083; EC 2.7.11.26]
  Tnfrsf1a (101840696): tumor necrosis factor receptor superfamily member 1A [K03158]
  Tradd (101844833): tumor necrosis factor receptor type 1-associated DEATH domain protein [K03171]
  Traf2 (101823322): TNF receptor-associated factor 2 isoform X3 [K03173; EC 2.3.2.27]
  Traf3 (101831388): TNF receptor-associated factor 3 isoform X1 [K03174]
  C3 (101842900): complement C3 [K03990]
  101834498: C-C chemokine receptor 1-like protein 1 [K04176]
  101834765: C-C chemokine receptor type 1 [K04176]
  Ccr3 (101834222): C-C chemokine receptor type 3 [K04178]
  Ccr4 (101838407): C-C chemokine receptor type 4 [K04179]
  101833790: C-C chemokine receptor type 5 [K04180]
  Ccr8 (101825257): C-C chemokine receptor type 8 [K04183]
  Gng14 (101837924): putative guanine nucleotide-binding protein G(I)/G(S)/G(O) subunit gamma-14 [K04347]
  Gng12 (101844364): guanine nucleotide-binding protein G(I)/G(S)/G(O) subunit gamma-12 [K04347]
  Ppp3cc (101833150): serine/threonine-protein phosphatase 2B catalytic subunit gamma isoform isoform X1 [K04348; EC 3.1.3.16]
  Ppp3ca (101838431): serine/threonine-protein phosphatase 2B catalytic subunit alpha isoform isoform X1 [K04348; EC 3.1.3.16]
  Ppp3cb (101840210): serine/threonine-protein phosphatase 2B catalytic subunit beta isoform isoform X1 [K04348; EC 3.1.3.16]
  Raf1 (101843997): RAF proto-oncogene serine/threonine-protein kinase isoform X2 [K04366; EC 2.7.11.1]
  Map2k1 (101831139): dual specificity mitogen-activated protein kinase kinase 1 isoform X1 [K04368; EC 2.7.12.2]
  Map2k2 (101822879): dual specificity mitogen-activated protein kinase kinase 2 isoform X1 [K04369; EC 2.7.12.2]
  Mapk1 (101825943): mitogen-activated protein kinase 1 [K04371; EC 2.7.11.24]
  Mapk3 (101841668): LOW QUALITY PROTEIN: mitogen-activated protein kinase 3 [K04371; EC 2.7.11.24]
  Myc (101826382): myc proto-oncogene protein [K04377]
  Fos (101831721): proto-oncogene c-Fos [K04379]
  Fas (101823945): tumor necrosis factor receptor superfamily member 6 isoform X1 [K04390]
  Rac1 (101841113): ras-related C3 botulinum toxin substrate 1 isoform X2 [K04392]
  Casp8 (101825474): caspase-8 isoform X1 [K04398; EC 3.4.22.61]
  Casp9 (101844218): caspase-9 [K04399; EC 3.4.22.62]
  Map2k4 (101823794): dual specificity mitogen-activated protein kinase kinase 4 isoform X3 [K04430; EC 2.7.12.2]
  Map2k7 (101838095): dual specificity mitogen-activated protein kinase kinase 7 isoform X1 [K04431; EC 2.7.12.2]
  Map2k6 (101833237): dual specificity mitogen-activated protein kinase kinase 6 isoform X1 [K04433; EC 2.7.12.2]
  Mapk8 (101827071): mitogen-activated protein kinase 8 isoform X1 [K04440; EC 2.7.11.24]
  Mapk9 (101832187): mitogen-activated protein kinase 9 isoform X1 [K04440; EC 2.7.11.24]
  Mapk10 (101841730): mitogen-activated protein kinase 10 isoform X1 [K04440; EC 2.7.11.24]
  Mapk14 (101824303): mitogen-activated protein kinase 14 isoform X1 [K04441; EC 2.7.11.24]
  Mapk13 (101824910): mitogen-activated protein kinase 13 [K04441; EC 2.7.11.24]
  Mapk11 (101826592): mitogen-activated protein kinase 11 isoform X1 [K04441; EC 2.7.11.24]
  Mapk12 (101833914): mitogen-activated protein kinase 12 [K04441; EC 2.7.11.24]
  Mapkapk2 (101840678): MAP kinase-activated protein kinase 2 [K04443; EC 2.7.11.1]
  Nfatc1 (101844781): nuclear factor of activated T-cells, cytoplasmic 1 isoform X1 [K04446]
  Jak2 (101831977): tyrosine-protein kinase JAK2 [K04447; EC 2.7.10.2]
  Jun (101829259): transcription factor AP-1 [K04448]
  Tp53 (101833915): cellular tumor antigen p53 [K04451]
  Akt1 (101825464): RAC-alpha serine/threonine-protein kinase [K04456; EC 2.7.11.1]
  Akt3 (101840296): RAC-gamma serine/threonine-protein kinase [K04456; EC 2.7.11.1]
  Akt2 (101842312): RAC-beta serine/threonine-protein kinase isoform X1 [K04456; EC 2.7.11.1]
  Chuk (101837015): inhibitor of nuclear factor kappa-B kinase subunit alpha isoform X1 [K04467; EC 2.7.11.10]
  Tcf7l1 (101839395): transcription factor 7-like 1 isoform X1 [K04490]
  121142589: transcription factor 7-like 1 [K04490]
  Tcf7l2 (101831174): transcription factor 7-like 2 isoform X10 [K04491]
  Lef1 (101823226): lymphoid enhancer-binding factor 1 isoform X2 [K04492]
  Ep300 (101838297): histone acetyltransferase p300 isoform X1 [K04498; EC 2.3.1.48]
  Crebbp (101842987): CREB-binding protein isoform X1 [K04498; EC 2.3.1.48]
  Ccnd1 (101837554): G1/S-specific cyclin-D1 [K04503]
  Gnb1 (101843384): guanine nucleotide-binding protein G(I)/G(S)/G(T) subunit beta-1 [K04536]
  Gnb2 (101832216): guanine nucleotide-binding protein G(I)/G(S)/G(T) subunit beta-2 [K04537]
  Gnb4 (101842944): guanine nucleotide-binding protein subunit beta-4 [K04538]
  Gnb5 (101839471): guanine nucleotide-binding protein subunit beta-5 [K04539]
  Gng3 (101825356): guanine nucleotide-binding protein G(I)/G(S)/G(O) subunit gamma-3 [K04540]
  Gng4 (101830234): guanine nucleotide-binding protein G(I)/G(S)/G(O) subunit gamma-4 [K04541]
  Gng5 (106022105): guanine nucleotide-binding protein G(I)/G(S)/G(O) subunit gamma-5 [K04542]
  Gng7 (101824998): guanine nucleotide-binding protein G(I)/G(S)/G(O) subunit gamma-7 [K04543]
  Gng8 (101837670): guanine nucleotide-binding protein G(I)/G(S)/G(O) subunit gamma-8 [K04544]
  Gng10 (101844067): guanine nucleotide-binding protein G(I)/G(S)/G(O) subunit gamma-10 [K04545]
  121133917: guanine nucleotide-binding protein G(I)/G(S)/G(O) subunit gamma-10 [K04545]
  121135971: guanine nucleotide-binding protein G(I)/G(S)/G(O) subunit gamma-10 [K04545]
  121143991: guanine nucleotide-binding protein G(I)/G(S)/G(O) subunit gamma-10 [K04545]
  Gng11 (101825958): guanine nucleotide-binding protein G(I)/G(S)/G(O) subunit gamma-11 [K04546]
  Gng13 (101841484): guanine nucleotide-binding protein G(I)/G(S)/G(O) subunit gamma-13 [K04547]
  Gngt1 (101825697): guanine nucleotide-binding protein G(T) subunit gamma-T1 [K04548]
  Gngt2 (101827062): guanine nucleotide-binding protein G(I)/G(S)/G(O) subunit gamma-T2 [K04549]
  Stat3 (101834358): signal transducer and activator of transcription 3 isoform X1 [K04692]
  Irf9 (101826057): interferon regulatory factor 9 [K04693]
  Bid (110340167): BH3-interacting domain death agonist [K04726]
  Nfkbia (101835014): NF-kappa-B inhibitor alpha [K04734]
  Rela (101831177): transcription factor p65 isoform X1 [K04735]
  Itpr1 (101836776): inositol 1,4,5-trisphosphate receptor type 1 isoform X2 [K04958]
  Itpr2 (101835945): inositol 1,4,5-trisphosphate receptor type 2 isoform X1 [K04959]
  Itpr3 (101838704): inositol 1,4,5-trisphosphate receptor type 3 isoform X1 [K04960]
  Il6st (101842747): interleukin-6 receptor subunit beta [K05060]
  Ifnar1 (101828375): interferon alpha/beta receptor 1 [K05130]
  Ifnar2 (106021446): interferon alpha/beta receptor 2 isoform X1 [K05131]
  Ifngr1 (101827289): interferon gamma receptor 1 [K05132]
  Tlr3 (101843286): toll-like receptor 3 [K05401]
  Il6 (101839443): interleukin-6 [K05405]
  Tbk1 (101842633): LOW QUALITY PROTEIN: serine/threonine-protein kinase TBK1 [K05410; EC 2.7.11.10]
  Irf3 (101827541): interferon regulatory factor 3 isoform X2 [K05411]
  Cd86 (101837327): T-lymphocyte activation antigen CD86 precursor [K05413]
  101824534: interferon alpha-12-like [K05414]
  101824794: interferon alpha-9-like [K05414]
  101836618: interferon alpha-12-like [K05414]
  101836898: interferon alpha-12-like [K05414]
  121144094: interferon alpha-12-like [K05414]
  121144095: interferon alpha-12-like [K05414]
  121144097: interferon alpha-12-like [K05414]
  121144098: interferon alpha-12-like [K05414]
  121144100: interferon alpha-9-like [K05414]
  121144101: interferon alpha-12-like [K05414]
  121144102: interferon alpha-12-like [K05414]
  121144103: interferon alpha-12-like [K05414]
  121144104: interferon alpha-12-like [K05414]
  121144105: interferon alpha-12-like [K05414]
  Ifnb1 (121144026): interferon beta [K05415]
  Csf2 (101841789): granulocyte-macrophage colony-stimulating factor [K05427]
  Vegfa (101839822): vascular endothelial growth factor A precursor [K05448]
  Angpt2 (101835194): angiopoietin-2 [K05466]
  101827575: C-X-C motif chemokine 2-like [K05505]
  101834882: C-X-C motif chemokine 2 [K05505]
  121140874: growth-regulated alpha protein [K05505]
  Src (101834139): proto-oncogene tyrosine-protein kinase Src isoform X1 [K05704; EC 2.7.10.2]
  Ticam1 (101834348): TIR domain-containing adapter molecule 1 [K05842]
  Lyn (101823786): tyrosine-protein kinase Lyn isoform X1 [K05854; EC 2.7.10.2]
  Syk (101830753): tyrosine-protein kinase SYK isoform X1 [K05855; EC 2.7.10.2]
  Plcg2 (101831758): 1-phosphatidylinositol 4,5-bisphosphate phosphodiesterase gamma-2 [K05859; EC 3.1.4.11]
  Creb1 (101838929): cyclic AMP-responsive element-binding protein 1 [K05870]
  Ppp3r2 (106021831): calcineurin subunit B type 2 [K06268]
  Ppp3r1 (121134668): calcineurin subunit B type 1 isoform X1 [K06268]
  Icam1 (101843694): intercellular adhesion molecule 1 isoform X2 [K06490]
  Rb1 (101831842): retinoblastoma-associated protein isoform X1 [K06618]
  E2f3 (101840780): transcription factor E2F3 isoform X1 [K06620]
  Cdkn1a (101826412): cyclin-dependent kinase inhibitor 1 [K06625]
  101822540: HLA class I histocompatibility antigen, A alpha chain-like [K06751]
  101822814: saoe class I histocompatibility antigen, C alpha chain isoform X1 [K06751]
  101823249: H-2 class I histocompatibility antigen, Q10 alpha chain isoform X1 [K06751]
  101826335: saoe class I histocompatibility antigen, A alpha chain [K06751]
  101827117: saoe class I histocompatibility antigen, C alpha chain-like [K06751]
  101827385: class I histocompatibility antigen, Gogo-A*0501 alpha chain-like [K06751]
  101827397: patr class I histocompatibility antigen, A-126 alpha chain-like [K06751]
  101829498: HLA class I histocompatibility antigen, alpha chain F [K06751]
  101829769: saoe class I histocompatibility antigen, C alpha chain [K06751]
  101830304: H-2 class I histocompatibility antigen, alpha chain-like [K06751]
  101830573: H-2 class I histocompatibility antigen, Q10 alpha chain-like isoform X1 [K06751]
  101831377: H-2 class I histocompatibility antigen, Q10 alpha chain isoform X1 [K06751]
  101831640: patr class I histocompatibility antigen, A-2 alpha chain-like isoform X3 [K06751]
  101831914: H-2 class I histocompatibility antigen, alpha chain-like isoform X1 [K06751]
  101832429: LOW QUALITY PROTEIN: H-2 class I histocompatibility antigen, Q9 alpha chain [K06751]
  101832695: H-2 class I histocompatibility antigen, D-37 alpha chain isoform X1 [K06751]
  101835748: H-2 class I histocompatibility antigen, D-K alpha chain-like isoform X1 [K06751]
  101836270: H-2 class I histocompatibility antigen, Q10 alpha chain-like [K06751]
  101837025: H-2 class I histocompatibility antigen, Q10 alpha chain-like isoform X1 [K06751]
  106020750: patr class I histocompatibility antigen, CH28 alpha chain-like [K06751]
  106022645: H-2 class I histocompatibility antigen, D-P alpha chain-like [K06751]
  106022689: H-2 class I histocompatibility antigen, Q10 alpha chain isoform X1 [K06751]
  106023121: H-2 class I histocompatibility antigen, Q10 alpha chain-like isoform X1 [K06751]
  110343676: H-2 class I histocompatibility antigen, L-D alpha chain-like [K06751]
  121132772: H-2 class I histocompatibility antigen, Q10 alpha chain-like isoform X1 [K06751]
  121134233: class I histocompatibility antigen, Gogo-OKO alpha chain-like [K06751]
  121134329: H-2 class I histocompatibility antigen, Q10 alpha chain-like isoform X1 [K06751]
  121134364: patr class I histocompatibility antigen, A-2 alpha chain-like [K06751]
  121134365: class I histocompatibility antigen, Gogo-B*0101 alpha chain-like [K06751]
  121134366: class I histocompatibility antigen, B alpha chain-like [K06751]
  121134367: patr class I histocompatibility antigen, A-126 alpha chain-like [K06751]
  121134368: class I histocompatibility antigen, Gogo-A*0101 alpha chain-like [K06751]
  121134370: class I histocompatibility antigen, Gogo-A*0501 alpha chain-like [K06751]
  121134375: H-2 class I histocompatibility antigen, D-D alpha chain-like [K06751]
  121138056: patr class I histocompatibility antigen, A-126 alpha chain-like [K06751]
  121138057: class I histocompatibility antigen, Gogo-A*0101 alpha chain-like [K06751]
  121138192: patr class I histocompatibility antigen, A-126 alpha chain-like [K06751]
  121138339: RT1 class I histocompatibility antigen, AA alpha chain-like [K06751]
  121138458: H-2 class I histocompatibility antigen, alpha chain-like [K06751]
  121138587: H-2 class I histocompatibility antigen, alpha chain-like [K06751]
  Mtor (101835701): serine/threonine-protein kinase mTOR isoform X1 [K07203; EC 2.7.11.1]
  Ikbkb (101834429): inhibitor of nuclear factor kappa-B kinase subunit beta isoform X2 [K07209; EC 2.7.11.10]
  Ikbkg (101824046): NF-kappa-B essential modulator isoform X1 [K07210]
  Ikbke (101838877): inhibitor of nuclear factor kappa-B kinase subunit epsilon isoform X1 [K07211; EC 2.7.11.10]
  Gnb3 (101842314): guanine nucleotide-binding protein G(I)/G(S)/G(T) subunit beta-3 isoform X1 [K07825]
  Gng2 (101837281): guanine nucleotide-binding protein G(I)/G(S)/G(O) subunit gamma-2 isoform X2 [K07826]
  Kras (101835944): GTPase KRas isoform X1 [K07827]
  Nras (101841999): GTPase NRas isoform X1 [K07828]
  121137054: GTPase NRas-like [K07828]
  Hif1a (101833248): hypoxia-inducible factor 1-alpha isoform X1 [K08268]
  Becn1 (101828265): beclin-1 isoform X1 [K08334]
  101833098: ubiquitin-like-conjugating enzyme ATG3 [K08343]
  Atg3 (101840815): ubiquitin-like-conjugating enzyme ATG3 isoform X1 [K08343]
  101828663: cytochrome c [K08738]
  101840173: cytochrome c [K08738]
  101842058: cytochrome c [K08738]
  106021303: cytochrome c [K08738]
  110342638: cytochrome c [K08738]
  121136793: cytochrome c [K08738]
  121140190: cytochrome c [K08738]
  Ubb (106020901): polyubiquitin-B [K08770]
  Ubc (106021984): polyubiquitin-C [K08770]
  Hck (101836672): tyrosine-protein kinase HCK [K08893; EC 2.7.10.2]
  E2f2 (101842818): transcription factor E2F2 isoform X1 [K09389]
  Irf7 (101827190): interferon regulatory factor 7 isoform X1 [K09447]
  Map1lc3b (101841542): microtubule-associated proteins 1A/1B light chain 3B [K10435]
  Map1lc3a (101843838): microtubule-associated proteins 1A/1B light chain 3A [K10435]
  Jak1 (101843653): tyrosine-protein kinase JAK1 [K11217; EC 2.7.10.2]
  Tyk2 (101833177): non-receptor tyrosine-protein kinase TYK2 isoform X1 [K11219; EC 2.7.10.2]
  Stat1 (101827798): signal transducer and activator of transcription 1-alpha/beta [K11220]
  Stat2 (101830537): signal transducer and activator of transcription 2 [K11221]
  Ptgs2 (101823908): prostaglandin G/H synthase 2 [K11987; EC 1.14.99.1]
  Prex1 (101839921): phosphatidylinositol-3,4,5-trisphosphate-dependent Rac exchanger 1 protein [K12365]
  Bak1 (101838274): bcl-2 homologous antagonist/killer [K14021]
  Zfp36 (101834778): tristetraprolin [K15308]
  Eif2ak2 (101836026): interferon-induced, double-stranded RNA-activated protein kinase isoform 1 [K16195; EC 2.7.11.1]
  Nfatc2 (101823473): nuclear factor of activated T-cells, cytoplasmic 2 isoform X2 [K17332]
  Nfatc3 (101823564): nuclear factor of activated T-cells, cytoplasmic 3 isoform X1 [K17333]
  Nfatc4 (101826846): nuclear factor of activated T-cells, cytoplasmic 4 isoform X1 [K17334]
  Pdgfb (101835912): platelet-derived growth factor subunit B isoform X1 [K17386]
  E2f1 (101831709): transcription factor E2F1 [K17454]
  Atg14 (101836943): beclin 1-associated autophagy-related key regulator isoform X1 [K17889]
  Rcan1 (101826713): calcipressin-1 isoform X1 [K17901]
  Fgf2 (101834448): fibroblast growth factor 2 [K18497]
  Pik3cg (101833768): phosphatidylinositol 4,5-bisphosphate 3-kinase catalytic subunit gamma isoform [K21289; EC 2.7.1.153]
  Pik3r6 (101844531): phosphoinositide 3-kinase regulatory subunit 6 isoform X1 [K21290]
  Pik3r5 (101844631): phosphoinositide 3-kinase regulatory subunit 5 isoform X1 [K21290]
